MapMan bin: Protein translocation > endoplasmic reticulum > co-translational insertion system > SRP (signal recognition particle) complex > component SRP72
Species: Olea europaea
Database: MapMan bin assignment (PLAZA 5.0)
Identifier: 23.3.1.1.2
Parent bin: Protein translocation > endoplasmic reticulum > co-translational insertion system > SRP (signal recognition particle) complex

Genes assigned to this bin (2):
- Oeu015952.1
- Oeu007469.1
